Organism: Ornithinimicrobium avium AMA3305, genome GCF_003351765.1 (Actinomycetota); 2 of 2 orthologous groups of one pathway present.

- AceA, Isocitrate lyase (COG2224; EC 4.1.3.1): DV701_RS00585 (WP_114926643.1, 441 aa)
  D-threo-isocitrate = glyoxylate + succinate
- AceB, Malate synthase (COG2225; EC 2.3.3.9): DV701_RS00580 (WP_114926642.1, 525 aa), DV701_RS01145 (WP_114926732.1, 538 aa)
  glyoxylate + acetyl-CoA + H2O = (S)-malate + CoA + H(+)

Pathway or system: TCA cycle, glyoxylate bypass.
